A KEGG organism pathway
Organism: Auritidibacter ignavus (Prokaryotes > Bacteria > Actinomycetota > Auritidibacter)
Projected from a reference pathway through KEGG orthologs, so not all of it need apply to this organism.
Only part of this genome's gene assignments is listed here.

Reaction sequence 1 (genes listed for only part of it):
(1) Phenylacetic acid => Phenylacetyl-CoA. ATP + Phenylacetic acid + CoA <=> AMP + Diphosphate + Phenylacetyl-CoA (R02539, EC 6.2.1.30). Catalysed by phenylacetate-CoA ligase: paaF (QDX25_03500).
(2) Phenylacetyl-CoA => 2-(1,2-Epoxy-1,2-dihydrophenyl)acetyl-CoA. Phenylacetyl-CoA + Oxygen + NADPH + H+ <=> 2-(1,2-Epoxy-1,2-dihydrophenyl)acetyl-CoA + H2O + NADP+ (R09838, EC 1.14.13.149). Catalysed by ring-1,2-phenylacetyl-CoA epoxidase subunit PaaA: paaA (QDX25_03490); ring-1,2-phenylacetyl-CoA epoxidase subunit PaaB: paaB (QDX25_03485); ring-1,2-phenylacetyl-CoA epoxidase subunit PaaC: paaC (QDX25_03480); ring-1,2-phenylacetyl-CoA epoxidase subunit PaaD: paaJ (QDX25_03475); ring-1,2-phenylacetyl-CoA epoxidase subunit PaaE: paaK (QDX25_03470).
(3) 2-(1,2-Epoxy-1,2-dihydrophenyl)acetyl-CoA <=> 2-Oxepin-2(3H)-ylideneacetyl-CoA (R09837, EC 5.3.3.18). Catalysed by 2-(1,2-epoxy-1,2-dihydrophenyl)acetyl-CoA isomerase: QDX25_08790.
(4) 2-Oxepin-2(3H)-ylideneacetyl-CoA => 3-Oxo-5,6-dehydrosuberyl-CoA semialdehyde. 2-Oxepin-2(3H)-ylideneacetyl-CoA + H2O <=> 3-Oxo-5,6-dehydrosuberyl-CoA semialdehyde (R09836, EC 3.3.2.12). Catalysed by oxepin-CoA hydrolase / 3-oxo-5,6-dehydrosuberyl-CoA semialdehyde dehydrogenase: paaZ (QDX25_03510).
(5) 3-Oxo-5,6-dehydrosuberyl-CoA semialdehyde => 3-Oxo-5,6-dehydrosuberyl-CoA. 3-Oxo-5,6-dehydrosuberyl-CoA semialdehyde + NADP+ + H2O <=> 3-Oxo-5,6-dehydrosuberyl-CoA + NADPH + H+ (R09820, EC 1.2.1.91). Catalysed by oxepin-CoA hydrolase / 3-oxo-5,6-dehydrosuberyl-CoA semialdehyde dehydrogenase: paaZ.
(6) 3-Oxo-5,6-dehydrosuberyl-CoA => 5-Carboxy-2-pentenoyl-CoA. 3-Oxo-5,6-dehydrosuberyl-CoA + CoA <=> 5-Carboxy-2-pentenoyl-CoA + Acetyl-CoA (R09839, EC 2.3.1.223). Catalysed by 2-(1,2-epoxy-1,2-dihydrophenyl)acetyl-CoA isomerase: QDX25_08790.
(7) 5-Carboxy-2-pentenoyl-CoA => (3S)-3-Hydroxyadipyl-CoA. 5-Carboxy-2-pentenoyl-CoA + H2O <=> (3S)-3-Hydroxyadipyl-CoA (R06942, EC 4.2.1.17). Catalysed by enoyl-CoA hydratase: QDX25_05400.
(8) (3S)-3-Hydroxyadipyl-CoA => 3-Oxoadipyl-CoA. (3S)-3-Hydroxyadipyl-CoA + NAD+ <=> 3-Oxoadipyl-CoA + NADH + H+ (R06941, EC 1.1.1.157). Catalysed by 3-hydroxybutyryl-CoA dehydrogenase: QDX25_03400, QDX25_09755, QDX25_10125.
(9) 3-Oxoadipyl-CoA => Succinyl-CoA. Reaction R00829.

Further reactions:
  Phenylacetyl-CoA => Phenylacetic acid. Phenylacetyl-CoA + H2O <=> Phenylacetic acid + CoA (R09840, EC 3.1.2.-). Catalysed by acyl-CoA thioesterase: paaI (QDX25_03495).
  Phenylpyruvate <=> L-Phenylalanine. L-Phenylalanine + 2-Oxoglutarate <=> Phenylpyruvate + L-Glutamate (R00694, EC 2.6.1.1, 2.6.1.9). Catalysed by aspartate aminotransferase: QDX25_12195; histidinol-phosphate aminotransferase: QDX25_04620, QDX25_10900.
  D-Phenylalanine => Phenylpyruvate. D-Phenylalanine + H2O + Quinone <=> Phenylpyruvate + Ammonia + Hydroquinone (R01374, EC 1.4.5.1). Catalysed by D-amino-acid dehydrogenase: QDX25_11425.

Name of this pathway: Phenylalanine metabolism - Auritidibacter ignavus
KEGG pathway aig00360
Class: Metabolism > Amino acid metabolism
